Chorismate biosynthesis in Pseudooceanicola albus

Class: Metabolic intermediate biosynthesis. Proteins placed by automatic annotation (unreviewed entries).

Sub-pathway: chorismate from D-erythrose 4-phosphate and phosphoenolpyruvate
Step 2 of 7: 3-dehydroquinate synthase (EC 4.2.3.4). Genes: aroB (GR170_06670, A0A6L7G245)
  7-phospho-2-dehydro-3-deoxy-D-arabino-heptonate = 3-dehydroquinate + phosphate [RHEA:21968]
Step 3 of 7: 3-dehydroquinate dehydratase (EC 4.2.1.10). Genes: aroQ (GR170_07080, A0A6L7G0X7), aroQ (GR170_13300, A0A6L7G493), aroQ (GR170_20200, A0A6L7G7E1)
  3-dehydroquinate = 3-dehydroshikimate + H2O [RHEA:21096]
Step 4 of 7: shikimate dehydrogenase (NADP(+)) (EC 1.1.1.25). Genes: aroE (GR170_02785, A0A6L7FZS6)
  shikimate + NADP(+) = 3-dehydroshikimate + NADPH + H(+) [RHEA:17737]
Step 5 of 7: shikimate kinase (EC 2.7.1.71). Genes: aroK (GR170_06665, A0A6L7G0P4)
  shikimate + ATP = 3-phosphoshikimate + ADP + H(+) [RHEA:13121]
Step 6 of 7: 3-phosphoshikimate 1-carboxyvinyltransferase (EC 2.5.1.19). Genes: aroA (GR170_10520, A0A6L7G2M2), aroA (GR170_10400, A0A6L7G412)
  3-phosphoshikimate + phosphoenolpyruvate = 5-O-(1-carboxyvinyl)-3-phosphoshikimate + phosphate [RHEA:21256]
Step 7 of 7: chorismate synthase (EC 4.2.3.5). Genes: aroC (GR170_02225, A0A6L7FZG9)
  5-O-(1-carboxyvinyl)-3-phosphoshikimate = chorismate + phosphate [RHEA:21020]
